Organism: Phaeovibrio sulfidiphilus. Proteins placed by automatic annotation (unreviewed entries).

Member: thymidylate synthase (FAD) (EC 2.1.1.148). Genes: thyX (IHV25_05040, A0A8J6YM84)
  dUMP + (6R)-5,10-methylene-5,6,7,8-tetrahydrofolate + NADPH + H(+) = dTMP + (6S)-5,6,7,8-tetrahydrofolate + NADP(+) [RHEA:29043]

Pathway: dTTP biosynthesis (pyrimidine metabolism) in Phaeovibrio sulfidiphilus.
